Organism: Bos taurus. Proteins placed by automatic annotation (unreviewed entries).

Member: triacylglycerol lipase (EC 3.1.1.3); hormone-sensitive lipase (EC 3.1.1.79). Genes: LIPE (A0A3Q1M8B3)
  a triacylglycerol + H2O = a diacylglycerol + a fatty acid + H(+) [RHEA:12044]
  1-(9Z-octadecenoyl)-glycerol + H2O = glycerol + (9Z)-octadecenoate + H(+) [RHEA:38487]
  1,2,3-tri-(9Z-octadecenoyl)-glycerol + H2O = di-(9Z)-octadecenoylglycerol + (9Z)-octadecenoate + H(+) [RHEA:38575]
  1,2-di-(9Z-octadecenoyl)-glycerol + (9Z)-octadecenoate + H(+) = 1,2,3-tri-(9Z-octadecenoyl)-glycerol + H2O [RHEA:38379]
  2-(9Z-octadecenoyl)-glycerol + H2O = glycerol + (9Z)-octadecenoate + H(+) [RHEA:38491]
  2-(5Z,8Z,11Z,14Z-eicosatetraenoyl)-glycerol + H2O = glycerol + (5Z,8Z,11Z,14Z)-eicosatetraenoate + H(+) [RHEA:26132]
  a monoacylglycerol + H2O = glycerol + a fatty acid + H(+) [RHEA:15245]
  2,3-di-(9Z)-octadecenoyl-sn-glycerol + H2O = 2-(9Z-octadecenoyl)-glycerol + (9Z)-octadecenoate + H(+) [RHEA:38383]
  1,2-di-(9Z-octadecenoyl)-glycerol + H2O = 2-(9Z-octadecenoyl)-glycerol + (9Z)-octadecenoate + H(+) [RHEA:38659]
  cholesteryl (9Z-octadecenoate) + H2O = cholesterol + (9Z)-octadecenoate + H(+) [RHEA:33875]
  1-O-hexadecyl-2-acetyl-sn-glycerol + H2O = 1-O-hexadecyl-sn-glycerol + acetate + H(+) [RHEA:38563]
  a diacylglycerol + H2O = a monoacylglycerol + a fatty acid + H(+) [RHEA:32731]
  1,3-di-(9Z-octadecenoyl)-glycerol + H2O = 1-(9Z-octadecenoyl)-glycerol + (9Z)-octadecenoate + H(+) [RHEA:39939]
  1,2-di-(9Z-octadecenoyl)-sn-glycerol + H2O = (9Z-octadecenoyl)-glycerol + (9Z)-octadecenoate + H(+) [RHEA:39935]
  1,2-di-(9Z-octadecenoyl)-glycerol + H2O = (9Z-octadecenoyl)-glycerol + (9Z)-octadecenoate + H(+) [RHEA:38455]
  all-trans-retinyl hexadecanoate + H2O = all-trans-retinol + hexadecanoate + H(+) [RHEA:13933]

Pathway: triacylglycerol degradation (glycerolipid metabolism) in Bos taurus.
